Betaine biosynthesis via choline pathway in Fusarium tricinctum

Class: Amine and polyamine biosynthesis. Proteins placed by automatic annotation (unreviewed entries).

Sub-pathway: betaine aldehyde from choline (monooxygenase route)
Step 1 of 1: choline monooxygenase (EC 1.14.15.7). Genes: BKA59DRAFT_487652 (A0A8K0RKQ7), BKA59DRAFT_405391 (A0A8K0RR94), BKA59DRAFT_484638 (A0A8K0RTF8), BKA59DRAFT_471801 (A0A8K0S3H8), BKA59DRAFT_523886 (A0A8K0WCI0)
  choline + 2 reduced [2Fe-2S]-[ferredoxin] + O2 + 2 H(+) = betaine aldehyde hydrate + 2 oxidized [2Fe-2S]-[ferredoxin] + H2O [RHEA:17769]
